Organism: Methanobacterium formicicum. Proteins placed by automatic annotation (unreviewed entries).

Sub-pathway: 2-oxobutanoate from pyruvate
Step 1 of 3: (R)-citramalate synthase (EC 2.3.3.21). Genes: cimA (MB9_0425, A0A089ZHD7)
  pyruvate + acetyl-CoA + H2O = (3R)-citramalate + CoA + H(+) [RHEA:19045]

Sub-pathway: L-isoleucine from 2-oxobutanoate
Step 1 of 4: acetolactate synthase (EC 2.2.1.6). Genes: ilvH (MB9_2449, A0A089Z7Q3), ilvB (MB9_2450, A0A089ZA30)
  2 pyruvate + H(+) = (2S)-2-acetolactate + CO2 [RHEA:25249]
Step 2 of 4: ketol-acid reductoisomerase (NADP(+)) (EC 1.1.1.86); ketol-acid reductoisomerase [NAD(P)(+)] (EC 1.1.1.383); ketol-acid reductoisomerase (NAD(+)) (EC 1.1.1.382). Genes: ilvC (MB9_2448, A0A090I6C9)
  (2R)-2,3-dihydroxy-3-methylbutanoate + NADP(+) = (2S)-2-acetolactate + NADPH + H(+) [RHEA:22068]
  (2R,3R)-2,3-dihydroxy-3-methylpentanoate + NADP(+) = (S)-2-ethyl-2-hydroxy-3-oxobutanoate + NADPH + H(+) [RHEA:13493]
  (2R)-2,3-dihydroxy-3-methylbutanoate + NAD(+) = (2S)-2-acetolactate + NADH + H(+) [RHEA:30627]
Step 3 of 4: dihydroxy-acid dehydratase (EC 4.2.1.9). Genes: ilvD (MB9_2457, A0A089ZUK9)
  (2R)-2,3-dihydroxy-3-methylbutanoate = 3-methyl-2-oxobutanoate + H2O [RHEA:24809]
  (2R,3R)-2,3-dihydroxy-3-methylpentanoate = (S)-3-methyl-2-oxopentanoate + H2O [RHEA:27694]
Step 4 of 4: branched-chain-amino-acid transaminase (EC 2.6.1.42). Genes: ilvE (MB9_2442, A0A089Z7P8)
  L-valine + 2-oxoglutarate = 3-methyl-2-oxobutanoate + L-glutamate [RHEA:24813]
  L-leucine + 2-oxoglutarate = 4-methyl-2-oxopentanoate + L-glutamate [RHEA:18321]
  L-isoleucine + 2-oxoglutarate = (S)-3-methyl-2-oxopentanoate + L-glutamate [RHEA:24801]

Pathway: L-isoleucine biosynthesis (amino-acid biosynthesis) in Methanobacterium formicicum.
